MapMan bin: Enzyme classification > EC_1 oxidoreductases > EC_1.10 oxidoreductase acting on diphenol or related substance as donor
Species: Salvia bowleyana
Database: MapMan bin assignment (PLAZA 5.0)
Identifier: 50.1.10
Parent bin: Enzyme classification > EC_1 oxidoreductases

Genes assigned to this bin (78):
- SalBow1G5052
- SalBow7G3800
- SalBow3G3058
- SalBow3G4626
- SalBow1G4093
- SalBow6G4144
- SalBow6G1097
- SalBow6G3221
- SalBow8G0166
- SalBow5G2950
- SalBow3G1124
- SalBow7G1422
- SalBow3G2331
- SalBow2G1909
- SalBow6G0134
- SalBow6G7246
- SalBow6G1067
- SalBow3G1120
- SalBow6G0590
- SalBow3G1460
- SalBow3G1057
- SalBow1G0909
- SalBow3G3818
- SalBow1G7860
- SalBow7G2605
- SalBow3G1977
- SalBow3G1816
- SalBow1G6121
- SalBow8G2048
- SalBow7G3243
- SalBow7G4431
- SalBow6G0414
- SalBow6G6234
- SalBow6G5874
- SalBow6G5530
- SalBow5G2905
- SalBow1G8725
- SalBow5G0053
- SalBow1G2246
- SalBow5G0073
- SalBow1G4745
- SalBow6G0560
- SalBow6G2759
- SalBow1G8300
- SalBow2G2672
- SalBow6G7067
- SalBow6G2066
- SalBow1G1765
- SalBow1G8686
- SalBow7G2596
- SalBow3G1628
- SalBow6G1674
- SalBow6G3406
- SalBow6G1028
- SalBow6G2113
- SalBow6G4134
- SalBow6G0810
- SalBow3G1386
- SalBow2G2651
- SalBow1G2090
- SalBow5G2434
- SalBow6G1995
- SalBow2G1031
- SalBow1G8513
- SalBow6G4179
- SalBow8G4352
- SalBow6G4920
- SalBow3G3393
- SalBow6G1180
- SalBow1G3144
- SalBow6G7150
- SalBow3G2327
- SalBow2G3133
- SalBow7G3543
- SalBow6G5810
- SalBow6G0966
- SalBow4G2977
- SalBow1G4493
